Glycine, serine and threonine metabolism in unclassified Anaerotruncus (metagenomic species pangenome msp_0962)
Subsystem of Gut microbiome atlas model msp_0962, a genome-scale metabolic model of unclassified Anaerotruncus (metagenomic species pangenome msp_0962). It holds 15 reactions.
The model file names no subsystems; reactions are grouped by the subsystem or pathway that their identifiers have in BiGG, VMH, KEGG or MetaCyc, so a group may be only a fragment of its pathway.

reaction | equation | compartment | EC | gene rule | PMID
rxn00337: ATP:L-aspartate 4-phosphotransferase | ATP + L-Aspartate + H+ <-> ADP + 4-Phospho-L-aspartate | cytosol | 2.7.2.4 | - | -
rxn01643: L-Aspartate-4-semialdehyde:NADP+ oxidoreductase (phosphorylating) | NADP + Phosphate + L-Aspartate4-semialdehyde <-> NADPH + 4-Phospho-L-aspartate | cytosol | 1.2.1.11 | - | -
rxn00433: Sarcosine:oxygen oxidoreductase (demethylating) | H2O + O2 + Sarcosine -> H2O2 + Glycine + Formaldehyde | cytosol | 1.5.3.1 | - | -
rxn00275: Glycine:2-oxoglutarate aminotransferase | 2-Oxoglutarate + Glycine <-> L-Glutamate + Glyoxalate | cytosol | 2.6.1.4 | - | -
rxn02914: 3-Phosphoserine:2-oxoglutarate aminotransferase | 2-Oxoglutarate + phosphoserine <-> L-Glutamate + 3-Phosphonooxypyruvate | cytosol | 2.6.1.52 | - | -
rxn01101: 3-Phospho-D-glycerate:NAD+ 2-oxidoreductase | NADH + H+ + 3-Phosphonooxypyruvate -> NAD + 3-Phosphoglycerate | cytosol | 1.1.1.95 | - | -
rxn00424: L-Serine:glyoxylate aminotransferase | Glyoxalate + L-Serine <-> Glycine + Hydroxypyruvate | cytosol | 2.6.1.45 | - | -
rxn00692: 5,10-Methylenetetrahydrofolate:glycine hydroxymethyltransferase | H2O + Glycine + 5-10-Methylenetetrahydrofolate <-> L-Serine + Tetrahydrofolate | cytosol | 2.1.2.1 | - | -
rxn00165: L-serine ammonia-lyase | L-Serine -> NH3 + Pyruvate | cytosol | 4.2.1.13, 4.3.1.15, 4.3.1.17, 4.3.1.19 | - | -
rxn00422: L-Serine:pyruvate aminotransferase | Pyruvate + L-Serine <-> L-Alanine + Hydroxypyruvate | cytosol | 2.6.1.51 | - | -
rxn01964: L-Serine hydro-lyase (adding indoleglycerol-phosphate) | L-Serine + Indoleglycerol phosphate -> H2O + L-Tryptophan + Glyceraldehyde3-phosphate | cytosol | 4.2.1.20 | - | -
rxn06600: S-aminomethyldihydrolipoylprotein:(6S)-tetrahydrofolate | Tetrahydrofolate + S-Aminomethyldihydrolipoylprotein <-> NH3 + 5-10-Methylenetetrahydrofolate + Dihydrolipolprotein | cytosol | 2.1.2.10 | - | -
rxn00742: L-Cystathionine Lysteine-lyase (deaminating) | H2O + Cystathionine <-> NH3 + L-Cysteine + 2-Oxobutyrate | cytosol | 4.4.1.1 | - | -
rxn01069: O-Phospho-L-homoserine phospho-lyase (adding water) | H2O + O-Phospho-L-homoserine -> Phosphate + H+ + L-Threonine | cytosol | 4.2.3.1, 4.2.99.2 | - | -
rxn00737: L-threonine ammonia-lyase | L-Threonine -> NH3 + 2-Oxobutyrate | cytosol | 4.3.1.19 | - | -